One subsystem of AGORA2 Lachnospiraceae nov ERR1022436, a genome-scale metabolic model of Lachnospiraceae nov ERR1022436, version 2.01: 12 reactions and 20 genes.
Reactions are grouped by the subsystem they have in other AGORA2 strains.

- Maltose + maltotriose => D-glucose + Maltotetraose in the cytoplasm. Amylomaltase (maltotriose) (EC 2.4.1.25), encoded by ERR1022436.contigs.RAST.CDS.1292 or ERR1022436.contigs.RAST.CDS.3720.
- H2O + alpha-Methyl-D-glucoside <=> D-glucose + methanol in the cytoplasm. beta-glucosidase (methyl-alpha-D-glucoside) (EC 3.2.1.21), encoded by ERR1022436.contigs.RAST.CDS.3498 or ERR1022436.contigs.RAST.CDS.1275 or ERR1022436.contigs.RAST.CDS.2697 or ERR1022436.contigs.RAST.CDS.1814 or ERR1022436.contigs.RAST.CDS.1812 or ERR1022436.contigs.RAST.CDS.3119 or ERR1022436.contigs.RAST.CDS.2177 or ERR1022436.contigs.RAST.CDS.1807 or ERR1022436.contigs.RAST.CDS.3798 or ERR1022436.contigs.RAST.CDS.258.
- H2O + beta-Methylglucoside <=> D-glucose + methanol in the cytoplasm. beta-glucosidase (EC 3.2.1.21), encoded by ERR1022436.contigs.RAST.CDS.3498 or ERR1022436.contigs.RAST.CDS.1275 or ERR1022436.contigs.RAST.CDS.2697 or ERR1022436.contigs.RAST.CDS.1814 or ERR1022436.contigs.RAST.CDS.1812 or ERR1022436.contigs.RAST.CDS.3119 or ERR1022436.contigs.RAST.CDS.2177 or ERR1022436.contigs.RAST.CDS.1807 or ERR1022436.contigs.RAST.CDS.3798 or ERR1022436.contigs.RAST.CDS.258.
- Maltose + Maltotetraose => D-glucose + maltopentaose in the cytoplasm. Amylomaltase (maltotetraose) (EC 2.4.1.25), encoded by ERR1022436.contigs.RAST.CDS.3720 or ERR1022436.contigs.RAST.CDS.1292.
- Maltose + maltopentaose => D-glucose + Maltohexaose in the cytoplasm. Amylomaltase (maltopentaose) (EC 2.4.1.25), encoded by ERR1022436.contigs.RAST.CDS.1292 or ERR1022436.contigs.RAST.CDS.3720.
- Maltose + Maltohexaose => D-glucose + maltoheptaose in the cytoplasm. Amylomaltase (maltohexaose) (EC 2.4.1.25), encoded by ERR1022436.contigs.RAST.CDS.3720 or ERR1022436.contigs.RAST.CDS.1292.
- cellobiose + H2O => 2 D-glucose in the cytoplasm. 1,4-beta-D-Glucan glucohydrolase (EC 3.2.1.21), encoded by ERR1022436.contigs.RAST.CDS.2177 or ERR1022436.contigs.RAST.CDS.1807 or ERR1022436.contigs.RAST.CDS.3119 or ERR1022436.contigs.RAST.CDS.258 or ERR1022436.contigs.RAST.CDS.3798 or ERR1022436.contigs.RAST.CDS.3498 or ERR1022436.contigs.RAST.CDS.1812 or ERR1022436.contigs.RAST.CDS.1814 or ERR1022436.contigs.RAST.CDS.2697 or ERR1022436.contigs.RAST.CDS.1275.
- H2O + Sucrose 6-phosphate => D-Fructose + D-Glucose 6-phosphate in the cytoplasm. beta-fructofuranosidase (EC 3.2.1.26), encoded by ERR1022436.contigs.RAST.CDS.2944 or ERR1022436.contigs.RAST.CDS.2437.
- ADP alpha-D-glucoside(2-) => ADP + Glycogen + H+ in the cytoplasm. glycogen synthase (ADPGlc) (EC 2.4.1.21), encoded by ERR1022436.contigs.RAST.CDS.2852.
- Glycogen + phosphate => D-Glucose 1-phosphate in the cytoplasm. glycogen phosphorylase, encoded by ERR1022436.contigs.RAST.CDS.3719 or ERR1022436.contigs.RAST.CDS.299.
- H2O + Maltose => 2 D-glucose in the cytoplasm. Alpha-Glucosidase (EC 3.2.1.20), encoded by ERR1022436.contigs.RAST.CDS.1293.
- H2O + Maltose 6-phosphate => D-Glucose 6-phosphate + D-glucose in the cytoplasm. maltose-6-phosphate hydrolase (EC 3.2.1.122), encoded by ERR1022436.contigs.RAST.CDS.536 or ERR1022436.contigs.RAST.CDS.3713.

Genes: ERR1022436.contigs.RAST.CDS.1292, ERR1022436.contigs.RAST.CDS.3720, ERR1022436.contigs.RAST.CDS.2177, ERR1022436.contigs.RAST.CDS.1807, ERR1022436.contigs.RAST.CDS.3119, ERR1022436.contigs.RAST.CDS.258, ERR1022436.contigs.RAST.CDS.3798, ERR1022436.contigs.RAST.CDS.3498, ERR1022436.contigs.RAST.CDS.1812, ERR1022436.contigs.RAST.CDS.1814, ERR1022436.contigs.RAST.CDS.2697, ERR1022436.contigs.RAST.CDS.1275, ERR1022436.contigs.RAST.CDS.2944, ERR1022436.contigs.RAST.CDS.2437, ERR1022436.contigs.RAST.CDS.3719, ERR1022436.contigs.RAST.CDS.299, ERR1022436.contigs.RAST.CDS.2852, ERR1022436.contigs.RAST.CDS.1293, ERR1022436.contigs.RAST.CDS.536, ERR1022436.contigs.RAST.CDS.3713

Subsystem: Starch and sucrose metabolism